Pentose and glucuronate interconversions in Kaistella daneshvariae
Subsystem of 2487074.3 (emmamglass/ProbioticsAndWomensHealth), a genome-scale metabolic model of Kaistella daneshvariae. It holds 8 reactions and 10 genes.
The model file names no subsystems; reactions are grouped by the subsystem or pathway that their identifiers have in BiGG, VMH, KEGG or MetaCyc, so a group may be only a fragment of its pathway.
Identifiers like sld:T261_0279 are KEGG genes, often of other species, which seem to stand in for this genome's matching genes.

1. 2,5-dioxopentanoate:NADP+ 5-oxidoreductase (rxn00196_c), EC 1.2.1.26, 1.2.1.3
   2,5-Dioxopentanoate + H2O + NADP <=> NADPH + 2-Oxoglutarate + 2 H+  (cytosol)
   Genes: sld:T261_0279 or fba:FIC_01836 or fba:FIC_01042 or chrz:CO230_07190

2. D-Altronate Hydro-Lyase (2-Dehydro-3-Deoxy-D-Gluconate-Forming) (rxn01122_c), EC 4.2.1.7
   D-Altronate => H2O + 2-keto-3-deoxygluconate  (cytosol)
   Genes: fsn:GS03_02414

3. 2-Dehydro-3-deoxy-D-gluconate:NAD+ 5-oxidoreductase (rxn01124_c), EC 1.1.1.125, 1.1.1.127
   2-keto-3-deoxygluconate + NAD <=> 2,5-Diketo-3-deoxy-D-gluconate + NADH + H+  (cytosol)
   Genes: sde:Sde_1283

4. 5-Dehydro-4-deoxy-D-glucuronate ketol-isomerase (rxn03043_c), EC 5.3.1.17
   5-Dehydro-4-deoxy-D-glucuronate <=> 2,5-Diketo-3-deoxy-D-gluconate  (cytosol)
   Genes: fba:FIC_01892

5. D-glucuronate aldose-ketose-isomerase (rxn15213_c), EC 5.3.1.12
   beta-D-Glucuronic acid <=> D-Fructuronate  (cytosol)
   Genes: fjo:Fjoh_4262

6. D-Galacturonate aldose-ketose-isomerase (rxn15293_c), EC 5.3.1.12
   galacturonate <=> D-Tagaturonate  (cytosol)
   Genes: fjo:Fjoh_4262

7. D-Altronate:NAD+ 3-oxidoreductase (rxn01857_c), EC 1.1.1.58
   NAD + D-Altronate <=> NADH + H+ + D-Tagaturonate  (cytosol)
   Genes: fba:FIC_01884

8. L-ribulose-5-phosphate 4-epimerase (rxn04082_c), EC 5.1.3.4
   L-ribulose-5-phosphate <=> D-Xylulose5-phosphate  (cytosol)
   Genes: myr:MYRA21_3191

Genes: sde:Sde_1283, sld:T261_0279, fba:FIC_01836, fba:FIC_01042, chrz:CO230_07190, fsn:GS03_02414, fba:FIC_01892, fjo:Fjoh_4262, myr:MYRA21_3191, fba:FIC_01884